XMP biosynthesis via de novo pathway in Pedobacter psychroterrae

Class: Purine metabolism. Proteins placed by automatic annotation (unreviewed entries).

Sub-pathway: XMP from IMP
Step 1 of 1: IMP dehydrogenase (EC 1.1.1.205). Genes: guaB (EZ437_10045, A0A4R0NK68)
  IMP + NAD(+) + H2O = XMP + NADH + H(+) [RHEA:11708]
